MapMan bin: Nucleotide metabolism > purines > GMP biosynthesis > AMP deaminase activities
Species: Micromonas commoda
Database: MapMan bin assignment (PLAZA 5.0)
Identifier: 6.1.2.1
Parent bin: Nucleotide metabolism > purines > GMP biosynthesis
Child terms with annotated genes: Nucleotide metabolism > purines > GMP biosynthesis > AMP deaminase activities > membrane-associated AMP deaminase (FAC1) (1); Nucleotide metabolism > purines > GMP biosynthesis > AMP deaminase activities > N6-methylated-AMP deaminase (MAPDA/ADAL) (1)

Nucleotide metabolism > purines > GMP biosynthesis > AMP deaminase activities > membrane-associated AMP deaminase (FAC1) (1):
MCO03G063

Nucleotide metabolism > purines > GMP biosynthesis > AMP deaminase activities > N6-methylated-AMP deaminase (MAPDA/ADAL) (1):
- MCO11G903
